Selenocompound metabolism - Mesotoga prima
KEGG pathway mpg00450
Organism: Mesotoga prima (Prokaryotes > Bacteria > Thermotogota > Mesotoga)
Projected from a reference pathway through KEGG orthologs, so not all of it need apply to this organism.
Class: Metabolism > Metabolism of other amino acids

[Reactions]
L-Selenocysteine => L-Alanine + Hydrogen selenide. L-Selenocysteine + Reduced acceptor <=> Hydrogen selenide + L-Alanine + Acceptor (R03599, EC 4.4.1.16). Catalysed by cysteine desulfurase / selenocysteine lyase: Theba_0312.
L-Selenocystathionine => Selenohomocysteine. L-Selenocystathionine + H2O <=> Selenohomocysteine + Ammonia + Pyruvate (R04941, EC 4.4.1.13). Catalysed by cysteine-S-conjugate beta-lyase: Theba_2029, Theba_2503.
L-Selenomethionine => Methaneselenol. L-Selenomethionine + H2O <=> Methaneselenol + Ammonia + 2-Oxobutanoate (R04770, EC 4.4.1.11). Catalysed by methionine-gamma-lyase: Theba_1276.
L-Selenomethionine => Selenomethionyl-tRNA(Met). ATP + L-Selenomethionine + tRNA(Met) <=> AMP + Diphosphate + Selenomethionyl-tRNA(Met) (R04773, EC 6.1.1.10). Catalysed by methionyl-tRNA synthetase: Theba_0538.
Selenite => Hydrogen selenide. Hydrogen selenide + 3 NADP+ + 3 H2O <=> Selenite + 3 NADPH + 5 H+ (R03596, EC 1.8.1.9). Catalysed by thioredoxin reductase (NADPH): Theba_0959.
Methylselenic acid => Methaneselenol. 2 NADPH + 2 H+ + Methylselenic acid <=> 2 NADP+ + 2 H2O + Methaneselenol (R09372, EC 1.8.1.9). Catalysed by thioredoxin reductase (NADPH): Theba_0959.
